Type X secretion system in Tessaracoccus flavescens SST-39T

Genome GCF_001998865.1 (Actinomycetota); 1 of 6 orthologous groups present.

- ChiX, Type X secretion system peptidoglycan hydrolase component ChiX (COG6078): BW733_RS06055 (WP_077348844.1, 650 aa)
Not found in this genome: ChiW (COG6077), ChiY (COG6079), ChiZ (COG6080), LydA (COG6081), ZliS (COG3926)
